Asparagine biosynthesis in Thermoleptolyngbya sichuanensis A183

Genome GCF_013177315.1 (Cyanobacteriota); 1 of 2 orthologous groups present.

- AsnB, Asparagine synthetase B (glutamine-hydrolyzing) (COG0367; EC 6.3.5.4): HPC62_RS16670 (WP_172357514.1, 369 aa)
Not found in this genome: AsnA (COG2502)
